Biotin biosynthesis in Belliella baltica DSM 15883

Genome GCF_000265405.1 (Bacteroidota); 3 of 8 orthologous groups present.

- UbiE, Ubiquinone/menaquinone biosynthesis C-methylase UbiE/MenG (COG2226): BELBA_RS04535 (WP_014771579.1, 252 aa), BELBA_RS04610 (WP_041779233.1, 272 aa), BELBA_RS06275 (WP_014771902.1, 266 aa), BELBA_RS07880 (WP_014772198.1, 240 aa), BELBA_RS08990 (WP_014772401.1, 253 aa), BELBA_RS13300 (WP_041779369.1, 323 aa)
- BioF, 7-keto-8-aminopelargonate synthetase (COG0156; EC 2.3.1.47): BELBA_RS00800 (WP_014770850.1, 398 aa), BELBA_RS06865 (WP_014772012.1, 348 aa), BELBA_RS07190 (WP_280956332.1, 114 aa), BELBA_RS10360 (WP_014772643.1, 416 aa)
- BirA2, Biotin-protein ligase (COG0340; EC 6.3.4.15): BELBA_RS00725 (WP_014770835.1, 251 aa)
Not found in this genome: CypX (COG2124), BioW (COG1424), BioA (COG0161), BioD (COG0132), BioB (COG0502)
